Linoleic acid metabolism in Malassezia globosa (strain ATCC MYA-4612 / CBS 7966)
Subsystem of Path2Models BMID000000141859, a genome-scale metabolic model of Malassezia globosa (strain ATCC MYA-4612 / CBS 7966). It holds 1 reaction and 1 gene.
The model assigns no subsystems; reactions are grouped by the KEGG pathway of their KEGG reaction, so a group may be only a fragment of its pathway. Arrows are two-way because the pipeline did not curate directions.

1. Phosphatidylcholine 2-acylhydrolase, EC 3.1.1.4
   linoleate + 1-acylglycerophosphocholine ⇌ a 1,2-diacyl-sn-glycero-3-phosphocholine + H2O  (intracellular)
   Genes: MGL_1512